Acetyl-CoA biosynthesis in Aspergillus novofumigatus IBT 16806

Class: Metabolic intermediate biosynthesis. Proteins placed by automatic annotation (unreviewed entries).

Sub-pathway: acetyl-CoA from acetate
Step 1 of 2: acetate kinase (EC 2.7.2.1). Genes: P174DRAFT_462577 (A0A2I1C393)
  acetate + ATP = acetyl phosphate + ADP [RHEA:11352]
